Transport of nucleotide sugars

Organism: Rattus norvegicus
Source: Reactome R-RNO-727802

Inferred computationally, by protein orthology, from the curated human pathway; names of forms and residue numbers follow that pathway's proteins.

Evidence (PubMed): 16981043, 19164095, 12759756

Parent pathway: Transport of vitamins, nucleosides, and related molecules

Steps (the source gives no order):

Step 1. SLC35A2 exchanges UDP-Gal, UDP-GalNAc for UMP
Equation: UMP [Golgi lumen] + UDP-Gal, UDP-GalNAc [cytosol] -> UDP-Gal, UDP-GalNAc [Golgi lumen] + UMP [cytosol]
Enzyme or catalyst: SLC35A2 [Golgi membrane], UDP-galactose transmembrane transporter activity
Where:
  UMP = uridine 5'-monophosphate(2-)
  UDP-Gal, UDP-GalNAc = any of UDP-Gal, UDP-GalNAc
  UDP-Gal = UDP-alpha-D-galactose(2-)
  UDP-GalNAc = UDP-N-acetyl-D-galactosamine(2-)
Evidence (PubMed): 11784306, 8889805
Leads on, in another pathway, to: B4GALTs transfer Gal to a branch of keratan (in Keratan sulfate biosynthesis); Galactose is the second sugar added in the tetrasaccharide linker (in Glycosaminoglycan-protein linkage region biosynthesis); CSGALNACTs transfer GalNAc to CS linker glycan (in CS-GAG biosynthesis); GalNAc is added to chondroitin (in CS-GAG biosynthesis); B4GALTs transfer Gal to the N-glycan precursor (in Keratan sulfate biosynthesis); B4GALTs transfer Gal to the keratan chain (in Keratan sulfate biosynthesis); B3GALT6 transfers Gal to the tetrasaccharide linker (in Glycosaminoglycan-protein linkage region biosynthesis)

Step 2. SLC35A3 exchanges UDP-GlcNAc for UMP
Equation: UMP [Golgi lumen] + UDP-GlcNAc [cytosol] -> UDP-GlcNAc [Golgi lumen] + UMP [cytosol]
Enzyme or catalyst: Slc35a3 [Golgi membrane], UDP-N-acetylglucosamine transmembrane transporter activity
Where:
  UDP-GlcNAc = UDP-N-acetyl-alpha-D-glucosamine(2-)
Evidence (PubMed): 10393322
Leads on, in another pathway, to: EXT1:EXT2 transfers GlcNAc to the heparan chain (in HS-GAG biosynthesis); B3GNT1,2,3,4,7 add GlcNAc to form Keratan-PG (in Keratan sulfate biosynthesis); EXTL3 dimer transfers GlcNAc to the GAG linker (in HS-GAG biosynthesis)

Step 3. SLC35B4 mediates the transport of UDP-N-acetylglucosamine into the Golgi lumen
Equation: UDP-GlcNAc [cytosol] -> UDP-GlcNAc [Golgi lumen]
Enzyme or catalyst: Slc35b4 [Golgi membrane], UDP-N-acetylglucosamine transmembrane transporter activity
Evidence (PubMed): 15911612
Leads on, in another pathway, to: EXT1:EXT2 transfers GlcNAc to the heparan chain (in HS-GAG biosynthesis); B3GNT1,2,3,4,7 add GlcNAc to form Keratan-PG (in Keratan sulfate biosynthesis); EXTL3 dimer transfers GlcNAc to the GAG linker (in HS-GAG biosynthesis)

Step 4. SLC35D2 mediates the antiport of GDP-mannose in exchange for GMP
Equation: GMP [Golgi lumen] + GDP-Man [cytosol] -> GDP-Man [Golgi lumen] + GMP [cytosol]
Enzyme or catalyst: Slc35d2 [Golgi membrane], nucleotide-sugar transmembrane transporter activity
Where:
  GMP = guanosine 5'-monophosphate(2-)
  GDP-Man = GDP-alpha-D-mannose(2-)
Evidence (PubMed): 15082721, 15607426

Step 5. SLC35D2 exchanges UDP-D-glucose for UMP
Equation: UMP [Golgi lumen] + UDP-Glc [cytosol] -> UMP [cytosol] + UDP-Glc [Golgi lumen]
Enzyme or catalyst: Slc35d2 [Golgi membrane], nucleotide-sugar transmembrane transporter activity
Where:
  UDP-Glc = UDP-alpha-D-glucose(2-)
Evidence (PubMed): 15082721, 15607426

Step 6. SLC35C1 transports GDP-Fuc from cytosol to Golgi lumen
Equation: GMP [Golgi lumen] + GDP-Fuc [cytosol] -> GDP-Fuc [Golgi lumen] + GMP [cytosol]
Enzyme or catalyst: Slc35c1 [Golgi membrane], GDP-fucose transmembrane transporter activity
Where:
  GDP-Fuc = GDP-beta-L-fucose(2-)
Evidence (PubMed): 27738779, 11326280
Follows, from another pathway: GFUS dimer reduces GDP-KDGal to GDP-Fuc (in GDP-fucose biosynthesis); FPGT transfers guanylyl group from GTP to Fuc1P to form GDP-Fuc (in GDP-fucose biosynthesis)
Leads on, in another pathway, to: FUT8 transfers fucosyl group from GDP-Fuc to GlcNAc of NGP (in Reactions specific to the complex N-glycan synthesis pathway)

Step 7. SLC35A1 exchanges CMP-Neu5Ac for CMP
Equation: CMP-Neu5Ac [cytosol] + CMP [Golgi lumen] -> CMP-Neu5Ac [Golgi lumen] + CMP [cytosol]
Enzyme or catalyst: SLC35A1 [Golgi membrane], CMP-N-acetylneuraminate transmembrane transporter activity
Where:
  CMP-Neu5Ac = CMP-N-acetyl-beta-neuraminate(2-)
  CMP = cytidine 5'-monophosphate(2-)
Evidence (PubMed): 9010752, 15576474
Leads on, in another pathway, to: ST6GAL1,2 transfer Neu5Ac to terminal Gal (alpha-2,6 link) (in Sialic acid metabolism); ST3GAL5 transfers NeuNAc to ceramides (in Glycosphingolipid biosynthesis); ST8SIA1-6 transfer Neu5Ac to terminal Neu5Ac residues (in Sialic acid metabolism); ST6GALNAC1-6 transfer Neu5Ac to terminal GalNAc (alpha-2,6 link) (in Sialic acid metabolism); ST3GAL1-6 transfer Neu5Ac to terminal Gal (alpha-2,3 link) (in Sialic acid metabolism)

Step 8. SLC35D2 exchanges UDP-GlcNAc for UMP
Equation: UMP [Golgi lumen] + UDP-GlcNAc [cytosol] -> UDP-GlcNAc [Golgi lumen] + UMP [cytosol]
Enzyme or catalyst: Slc35d2 [Golgi membrane], nucleotide-sugar transmembrane transporter activity
Evidence (PubMed): 15082721, 15607426
Leads on, in another pathway, to: EXT1:EXT2 transfers GlcNAc to the heparan chain (in HS-GAG biosynthesis); B3GNT1,2,3,4,7 add GlcNAc to form Keratan-PG (in Keratan sulfate biosynthesis); EXTL3 dimer transfers GlcNAc to the GAG linker (in HS-GAG biosynthesis)

Step 9. SLC35D1 hexamer transports UDP-GlcA, UDP-GlcNAc from cytosol to endoplasmic reticulum lumen
Equation: UDP-GlcA [cytosol] + UDP-GlcNAc [cytosol] -> UDP-GlcA [endoplasmic reticulum lumen] + UDP-GlcNAc [endoplasmic reticulum lumen]
Enzyme or catalyst: SLC35D1 hexamer [endoplasmic reticulum membrane], UDP-glucuronate transmembrane transporter activity
Where:
  UDP-GlcA = UDP-alpha-D-glucuronate(3-)
  SLC35D1 hexamer = complex of 6 SLC35D1
Evidence (PubMed): 11322953
Follows, from another pathway: UDP-glucose is oxidised to UDP-glucuronate (in Formation of the active cofactor, UDP-glucuronate)
Leads on, in another pathway, to: Formation of N-glucuronides (in Glucuronidation); UGTs transfer GlcA from UDP-GlcA to O-centre substrates (in Aspirin ADME); UGT1A4 transfers GlcA from UDP-GlcA to BMG to form BDG (in Heme degradation); UGT1A1 tetramer transfers GlcA from UDP-GlcA to BMG to form BDG (in Heme degradation); UGT1A4 transfers GlcA from UDP-GlcA to BIL to form BMG (in Heme degradation); UGT1A1 transfers GlcA from UDP-GlcA to BIL to form BMG (in Heme degradation)

Step 10. SLC35B2,3 exchange cytosolic PAPS with Golgi PAP
Equation: PAP [Golgi lumen] + PAPS [cytosol] -> PAP [cytosol] + PAPS [Golgi lumen]
Enzyme or catalyst: PAPST1,2 [Golgi membrane], 3'-phosphoadenosine 5'-phosphosulfate transmembrane transporter activity
Where:
  PAP = adenosine 3',5'-bismonophosphate(4-)
  PAPS = 3'-phosphonato-5'-adenylyl sulfate(4-)
  PAPST1,2 = any of Slc35b2, SLC35B3
Evidence (PubMed): 8619989, 12716889, 16492677, 35325049
Follows, from another pathway: adenylyl sulfate (APS) + ATP => PAPS + ADP (in Transport and metabolism of PAPS)
Leads on, in another pathway, to: NDST1-4 can sulfate a glucosamine residue in heparan to form heparan sulfate (HS) (in HS-GAG biosynthesis); HS3ST1 sulfates GlcN at C3 in heparan sulfate (in HS-GAG biosynthesis); TPST1,2 transfer SO4(2-) from PAPS to PODXL2 (in Cytosolic sulfonation of small molecules); Chondroitin can be sulfated on position 6 of GalNAc by CHST3,7 (in CS-GAG biosynthesis); CHST1 transfers sulfate to Gal on keratan chain (in Keratan sulfate biosynthesis); CHST11,12,13,9 transfer sulfate to (4-)GalNAc (in CS-GAG biosynthesis); CHST4 transfers SO4(2-) from PAPS to Core 2 mucins (in O-linked glycosylation of mucins); Dermatan sulfate can be further sulfated on position 2 of iduronate (in DS-GAG biosynthesis); HS3ST2-6 sulfate GlcN at C3 in heparan sulfate (in HS-GAG biosynthesis); CHST15 transfers sulfate to (6-)GalNAc-4-sulfate (in DS-GAG biosynthesis); TPST1,2 transfer SO4(2-) from PAPS to FVIII (in Gamma carboxylation, hypusinylation, hydroxylation, and arylsulfatase activation); CHST15 transfers sulfate to (6-)GalNAc-4-sulfate (in CS-GAG biosynthesis); HS2ST1 trimer sulfates IdoA at C2 in heparan sulfate (in HS-GAG biosynthesis); Sulfation of GlcNAc residues on Keratan-PG forms KSPG (in Keratan sulfate biosynthesis); CHST10 sulfates matriglycan chain (in Matriglycan biosynthesis on DAG1); CHST14 transfers SO4(2-) to GalNAc in dermatan or DS (in DS-GAG biosynthesis); HS6STs sulfate GlcN at C6 in heparan sulfate/heparin (in HS-GAG biosynthesis)

Step 11. SLC35B4 mediates the transport of UDP-xylose into the Golgi lumen
Equation: UDP-Xyl [cytosol] -> UDP-Xyl [Golgi lumen]
Enzyme or catalyst: Slc35b4 [Golgi membrane], UDP-xylose transmembrane transporter activity
Where:
  UDP-Xyl = UDP-alpha-D-xylose(2-)
Evidence (PubMed): 15911612
Leads on, in another pathway, to: XYLTs transfer Xyl to core protein (in Glycosaminoglycan-protein linkage region biosynthesis)

Participating genes (9): Slc35a1, Slc35a2, Slc35a3, Slc35b2, Slc35b3, Slc35b4, Slc35c1, Slc35d1, Slc35d2